One subsystem of Path2Models BMID000000142240, a genome-scale metabolic model of Ajellomyces capsulata (strain NAm1 / WU24): 28 reactions and 19 genes.
The model assigns no subsystems; reactions are grouped by the KEGG pathway of their KEGG reaction, so a group may be only a fragment of its pathway. Arrows are two-way because the pipeline did not curate directions.

1. R07486, EC 1.14.21.6, 1.3.3.-
   2 H(+) + 5-dehydroavenasterol ⇌ avenasterol  (intracellular)
   Genes: HCAG_06888

2. delta8,24-Cholestadien-3beta-ol delta7-delta8-isomerase, EC 1.1.1.53, 5.3.3.1, 5.3.3.5
   5alpha-cholesta-7,24-dien-3beta-ol ⇌ zymosterol  (intracellular)
   Genes: HCAG_06820

3. S-Adenosyl-L-methionine:zymosterol C-methyltransferase, EC 2.1.1.41
   H(+) + fecosterol + S-adenosyl-L-homocysteine ⇌ S-adenosyl-L-methionine + zymosterol  (intracellular)
   Genes: HCAG_07564

4. R07481, EC 2.1.1.41
   H(+) + S-adenosyl-L-homocysteine + 24-methylenecycloartanol ⇌ cycloartenol + S-adenosyl-L-methionine  (intracellular)
   Genes: HCAG_07564

5. Cholesterol:NADP+ delta7-oxidoreductase, EC 1.3.1.21
   H(+) + NADPH + cholesta-5,7-dien-3beta-ol ⇌ cholesterol + NADP(+)  (intracellular)
   Genes: HCAG_02739

6. Cholesterol:NAD+ delta7-oxidoreductase, EC 1.3.1.21
   H(+) + NADH(2-) + cholesta-5,7-dien-3beta-ol ⇌ cholesterol + NAD(+)  (intracellular)
   Genes: HCAG_02739

7. cholesterol ester acylhydrolase, EC 3.1.1.13
   H2O + cholesterol ester ⇌ cholesterol + fatty acid anion  (intracellular)
   Genes: HCAG_06225

8. Acyl-CoA:cholesterol O-acyltransferase, EC 2.3.1.26
   cholesterol + acyl-CoA ⇌ CoA + cholesterol ester  (intracellular)
   Genes: HCAG_00155

9. 5alpha-cholest-7-en-3beta-ol, NADH:oxygen 5-oxidoreductase, EC 1.14.21.6
   2 H2O + cholesta-5,7-dien-3beta-ol + NAD(+) ⇌ H(+) + NADH(2-) + dioxygen + 5alpha-cholest-7-en-3beta-ol  (intracellular)
   Genes: HCAG_06888

10. 5alpha-cholest-7-en-3beta-ol, NADPH:oxygen 5-oxidoreductase, EC 1.14.21.6, 1.3.3.2
   2 H2O + NADP(+) + cholesta-5,7-dien-3beta-ol ⇌ H(+) + dioxygen + NADPH + 5alpha-cholest-7-en-3beta-ol  (intracellular)
   Genes: HCAG_06888

11. 5alpha-Cholest-7-en-3beta-ol delta7-delta8-isomerase, EC 5.3.3.5
   5alpha-cholest-8-en-3beta-ol ⇌ 5alpha-cholest-7-en-3beta-ol  (intracellular)
   Genes: HCAG_06820

12. sterol,NADPH:oxygen oxidoreductase (14-methyl cleaving), EC 1.14.13.70
   4 H2O + formate + 3 NADP(+) + 4α-methyl-5α-ergosta-8,14,24(28)-trien-3β-ol ⇌ 2 H(+) + obtusifoliol + 3 dioxygen + 3 NADPH  (intracellular)
   Genes: HCAG_04048 or HCAG_04481

13. R07509, EC 1.14.13.72
   4 H2O + 4α-carboxy-4β-methyl-5α-cholesta-8,24-dien-3β-ol + 3 NADP(+) ⇌ 2 H(+) + 3 dioxygen + 3 NADPH + 14-demethyllanosterol  (intracellular)
   Genes: HCAG_07071 or HCAG_07650

14. Lanosterol,NADPH:oxygen oxidoreductase (14-methyl cleaving), EC 1.14.13.70
   2 H(+) + 3 dioxygen + lanosterol + 3 NADPH ⇌ 4,4-dimethyl-5alpha-cholesta-8,14,24-trien-3beta-ol + 4 H2O + formate + 3 NADP(+)  (intracellular)
   Genes: HCAG_04048 or HCAG_04481

15. ergosterol:NADP+ Delta24(24(1))-oxidoreductase, EC 1.3.1.71
   H(+) + ergosta-5,7,22,24(28)-tetraen-3beta-ol + NADPH ⇌ NADP(+) + ergosterol  (intracellular)
   Genes: HCAG_01378

16. R07506
   H(+) + ergosta-5,7,22,24(28)-tetraen-3beta-ol + NADPH ⇌ NADP(+) + ergosta-5,7,24(28)-trien-3beta-ol  (intracellular)
   Genes: HCAG_06013

17. 5alpha-cholest-7-en-3beta-ol, NAD(P)H:oxygen 5-oxidoreductase, EC 1.14.21.6
   H(+) + ergosta-5,7,24(28)-trien-3beta-ol + NADPH ⇌ NADP(+) + episterol  (intracellular)
   Genes: HCAG_06888

18. R07497
   fecosterol ⇌ episterol  (intracellular)
   Genes: HCAG_01150

19. R07491, EC 1.14.21.6
   episterol ⇌ ergosta-5,7,24(28)-trien-3beta-ol  (intracellular)
   Genes: HCAG_06888

20. R07492, EC 1.3.1.21
   ergosta-5,7,24(28)-trien-3beta-ol ⇌ 24-methylenecholesterol  (intracellular)
   Genes: HCAG_02739

21. R07494, EC 1.1.1.170
   CO(2) + 3-dehydro-4-methylzymosterol + NADPH ⇌ 4α-carboxy-4β-methyl-5α-cholesta-8,24-dien-3β-ol + NADP(+)  (intracellular)
   Genes: HCAG_00257 or HCAG_05272

22. 4alpha-methylzymosterol:NADP+ 3-oxidoreductase, EC 1.1.1.270
   H(+) + 3-dehydro-4-methylzymosterol + NADPH ⇌ 4alpha-methylzymosterol + NADP(+)  (intracellular)
   Genes: HCAG_01553

23. presqualene-diphosphate diphosphate-lyase (reducing, squalene-forming), EC 1.3.1.-, 1.3.1.96, 2.5.1.21
   H(+) + presqualene diphosphate + NADPH ⇌ diphosphate(3-) + squalene + NADP(+)  (intracellular)
   Genes: HCAG_07922

24. squalene,NADPH:oxygen oxidoreductase (2,3-epoxidizing), EC 1.14.13.132, 1.14.99.7
   H(+) + squalene + dioxygen + NADPH ⇌ (S)-2,3-epoxysqualene + H2O + NADP(+)  (intracellular)
   Genes: HCAG_02957

25. (S)-2,3-Epoxysqualene mutase (cyclizing, lanosterol-forming), EC 5.4.99.7
   (S)-2,3-epoxysqualene ⇌ lanosterol  (intracellular)
   Genes: HCAG_00613

26. farnesyl-diphosphate:farnesyl-diphosphate farnesyltransferase, EC 2.5.1.-, 2.5.1.103, 2.5.1.21, 2.5.1.96
   2 Farnesyl diphosphate ⇌ diphosphate(3-) + presqualene diphosphate  (intracellular)
   Genes: HCAG_07922

27. R07487, EC 1.3.1.21
   5-dehydroavenasterol ⇌ isofucosterol  (intracellular)
   Genes: HCAG_02739

28. R07484, EC 5.3.3.5
   24-methylidenelophenol ⇌ 4α-methyl-5α-ergosta-8,24-dien-3β-ol  (intracellular)
   Genes: HCAG_06820

Subsystem: Steroid biosynthesis